Galactose metabolism in Peptacetobacter hiranonis DSM 13275

Class: Carbohydrate metabolism. Proteins placed by automatic annotation (unreviewed entries).

Member: UDP-glucose 4-epimerase (EC 5.1.3.2). Genes: galE (CLOHIR_01024, B6FYS0)
  UDP-alpha-D-glucose = UDP-alpha-D-galactose [RHEA:22168]
